Oxidative phosphorylation in Methylobacterium gnaphalii

Class: Energy metabolism. Proteins placed by automatic annotation (unreviewed entries).

Member: cytochrome-c oxidase (EC 7.1.1.9). Genes: ctaD (MGN01_00180, A0A512JDZ0), MGN01_08900 (A0A512JGF6)
  4 Fe(II)-[cytochrome c] + O2 + 8 H(+)(in) = 4 Fe(III)-[cytochrome c] + 2 H2O + 4 H(+)(out) [RHEA:11436]
